L-proline biosynthesis in Streptomyces tsukubensis NRRL18488

Class: Amino-acid biosynthesis. Proteins placed by automatic annotation (unreviewed entries).

Sub-pathway: L-glutamate 5-semialdehyde from L-glutamate
Step 1 of 2: glutamate 5-kinase (EC 2.7.2.11). Genes: proB (STSU_024580, I2MY44)
  L-glutamate + ATP = L-glutamyl 5-phosphate + ADP [RHEA:14877]
Step 2 of 2: glutamate-5-semialdehyde dehydrogenase (EC 1.2.1.41). Genes: proA (STSU_024590, I2MY46)
  L-glutamate 5-semialdehyde + phosphate + NADP(+) = L-glutamyl 5-phosphate + NADPH + H(+) [RHEA:19541]

Sub-pathway: L-proline from L-glutamate 5-semialdehyde
Step 1 of 1: pyrroline-5-carboxylate reductase (EC 1.5.1.2). Genes: proC (STSU_014555, I2N3T3)
  L-proline + NAD(+) = (S)-1-pyrroline-5-carboxylate + NADH + 2 H(+) [RHEA:14105]
  L-proline + NADP(+) = (S)-1-pyrroline-5-carboxylate + NADPH + 2 H(+) [RHEA:14109]

Not placed at a step:
Other members. Genes: rocD (STSU_012820, A0A7G3UEC7)
